Fatty acid degradation - Agrobacterium fabrum
KEGG pathway atu00071
Organism: Agrobacterium fabrum (Prokaryotes > Bacteria > Alphaproteobacteria > Agrobacterium)
Projected from a reference pathway through KEGG orthologs, so not all of it need apply to this organism.
Class: Metabolism > Lipid metabolism

beta-Oxidation (module M00087, complete in this genome):
1. Palmitoyl-CoA => trans-Hexadec-2-enoyl-CoA. Palmitoyl-CoA + FAD <=> trans-Hexadec-2-enoyl-CoA + FADH2 (R01279, EC 1.3.8.7). Catalysed by acyl-CoA dehydrogenase: acd (Atu2572).
2. trans-Hexadec-2-enoyl-CoA <=> (S)-3-Hydroxyhexadecanoyl-CoA. (S)-3-Hydroxyhexadecanoyl-CoA <=> trans-Hexadec-2-enoyl-CoA + H2O (R04738, EC 4.2.1.17). Catalysed by enoyl-CoA hydratase: fadB (Atu0322), Atu3505; 3-hydroxyacyl-CoA dehydrogenase / enoyl-CoA hydratase / 3-hydroxybutyryl-CoA epimerase: fadB (Atu0503).
3. (S)-3-Hydroxyhexadecanoyl-CoA <=> 3-Oxopalmitoyl-CoA. (S)-3-Hydroxyhexadecanoyl-CoA + NAD+ <=> 3-Oxopalmitoyl-CoA + NADH + H+ (R04737, EC 1.1.1.35). Catalysed by 3-hydroxyacyl-CoA dehydrogenase / enoyl-CoA hydratase / 3-hydroxybutyryl-CoA epimerase: fadB.
4. 3-Oxopalmitoyl-CoA <=> Tetradecanoyl-CoA + Acetyl-CoA. Tetradecanoyl-CoA + Acetyl-CoA <=> CoA + 3-Oxopalmitoyl-CoA (R03991, EC 2.3.1.16). Catalysed by acetyl-CoA acyltransferase: pcaF (Atu4549).
5. Tetradecanoyl-CoA => trans-Tetradec-2-enoyl-CoA. Tetradecanoyl-CoA + FAD <=> trans-Tetradec-2-enoyl-CoA + FADH2 (R03990, EC 1.3.8.7). Catalysed by acyl-CoA dehydrogenase: acd.
6. trans-Tetradec-2-enoyl-CoA <=> (S)-3-Hydroxytetradecanoyl-CoA. (S)-3-Hydroxytetradecanoyl-CoA <=> trans-Tetradec-2-enoyl-CoA + H2O (R04740, EC 4.2.1.17). Catalysed by enoyl-CoA hydratase: fadB, Atu3505; 3-hydroxyacyl-CoA dehydrogenase / enoyl-CoA hydratase / 3-hydroxybutyryl-CoA epimerase: fadB.
7. (S)-3-Hydroxytetradecanoyl-CoA <=> 3-Oxotetradecanoyl-CoA. (S)-3-Hydroxytetradecanoyl-CoA + NAD+ <=> 3-Oxotetradecanoyl-CoA + NADH (R04739, EC 1.1.1.35). Catalysed by 3-hydroxyacyl-CoA dehydrogenase / enoyl-CoA hydratase / 3-hydroxybutyryl-CoA epimerase: fadB.
8. 3-Oxotetradecanoyl-CoA <=> Lauroyl-CoA + Acetyl-CoA. Lauroyl-CoA + Acetyl-CoA <=> CoA + 3-Oxotetradecanoyl-CoA (R03858, EC 2.3.1.16). Catalysed by acetyl-CoA acyltransferase: pcaF.
9. Lauroyl-CoA => 2-trans-Dodecenoyl-CoA. Lauroyl-CoA + FAD <=> 2-trans-Dodecenoyl-CoA + FADH2 (R03857, EC 1.3.8.7). Catalysed by acyl-CoA dehydrogenase: acd.
10. 2-trans-Dodecenoyl-CoA <=> (S)-3-Hydroxydodecanoyl-CoA. (S)-3-Hydroxydodecanoyl-CoA <=> 2-trans-Dodecenoyl-CoA + H2O (R04170, EC 4.2.1.17). Catalysed by enoyl-CoA hydratase: fadB, Atu3505; 3-hydroxyacyl-CoA dehydrogenase / enoyl-CoA hydratase / 3-hydroxybutyryl-CoA epimerase: fadB.
11. (S)-3-Hydroxydodecanoyl-CoA <=> 3-Oxododecanoyl-CoA. (S)-3-Hydroxydodecanoyl-CoA + NAD+ <=> 3-Oxododecanoyl-CoA + NADH + H+ (R04741, EC 1.1.1.35). Catalysed by 3-hydroxyacyl-CoA dehydrogenase / enoyl-CoA hydratase / 3-hydroxybutyryl-CoA epimerase: fadB.
12. 3-Oxododecanoyl-CoA <=> Decanoyl-CoA + Acetyl-CoA. Decanoyl-CoA + Acetyl-CoA <=> CoA + 3-Oxododecanoyl-CoA (R04742, EC 2.3.1.16). Catalysed by acetyl-CoA acyltransferase: pcaF.
13. Decanoyl-CoA => trans-Dec-2-enoyl-CoA. Decanoyl-CoA + FAD <=> trans-Dec-2-enoyl-CoA + FADH2 (R04754, EC 1.3.8.7). Catalysed by acyl-CoA dehydrogenase: acd.
14. trans-Dec-2-enoyl-CoA <=> (S)-Hydroxydecanoyl-CoA. (S)-Hydroxydecanoyl-CoA <=> trans-Dec-2-enoyl-CoA + H2O (R04744, EC 4.2.1.17). Catalysed by enoyl-CoA hydratase: fadB, Atu3505; 3-hydroxyacyl-CoA dehydrogenase / enoyl-CoA hydratase / 3-hydroxybutyryl-CoA epimerase: fadB.
15. (S)-Hydroxydecanoyl-CoA <=> 3-Oxodecanoyl-CoA. Reaction R04743. No gene is listed for this step.
16. 3-Oxodecanoyl-CoA <=> Octanoyl-CoA + Acetyl-CoA. Octanoyl-CoA + Acetyl-CoA <=> CoA + 3-Oxodecanoyl-CoA (R03778, EC 2.3.1.16). Catalysed by acetyl-CoA acyltransferase: pcaF.
17. Octanoyl-CoA => trans-Oct-2-enoyl-CoA. Octanoyl-CoA + FAD <=> trans-Oct-2-enoyl-CoA + FADH2 (R03777, EC 1.3.8.7). Catalysed by acyl-CoA dehydrogenase: acd.
18. trans-Oct-2-enoyl-CoA <=> (S)-3-Hydroxyoctanoyl-CoA. (S)-3-Hydroxyoctanoyl-CoA <=> trans-Oct-2-enoyl-CoA + H2O (R04746, EC 4.2.1.17). Catalysed by enoyl-CoA hydratase: fadB, Atu3505; 3-hydroxyacyl-CoA dehydrogenase / enoyl-CoA hydratase / 3-hydroxybutyryl-CoA epimerase: fadB.
19. (S)-3-Hydroxyoctanoyl-CoA <=> 3-Oxooctanoyl-CoA. (S)-3-Hydroxyoctanoyl-CoA + NAD+ <=> 3-Oxooctanoyl-CoA + NADH + H+ (R04745, EC 1.1.1.35). Catalysed by 3-hydroxyacyl-CoA dehydrogenase / enoyl-CoA hydratase / 3-hydroxybutyryl-CoA epimerase: fadB.
20. 3-Oxooctanoyl-CoA <=> Hexanoyl-CoA + Acetyl-CoA. Hexanoyl-CoA + Acetyl-CoA <=> CoA + 3-Oxooctanoyl-CoA (R04747, EC 2.3.1.16). Catalysed by acetyl-CoA acyltransferase: pcaF.
21. Hexanoyl-CoA => trans-Hex-2-enoyl-CoA. Hexanoyl-CoA + FAD <=> trans-Hex-2-enoyl-CoA + FADH2 (R04751, EC 1.3.8.1, 1.3.8.7). Catalysed by butyryl-CoA dehydrogenase: mmgC (Atu3474); acyl-CoA dehydrogenase: acd.
22. trans-Hex-2-enoyl-CoA <=> (S)-Hydroxyhexanoyl-CoA. (S)-Hydroxyhexanoyl-CoA <=> trans-Hex-2-enoyl-CoA + H2O (R04749, EC 4.2.1.17). Catalysed by enoyl-CoA hydratase: fadB, Atu3505; 3-hydroxyacyl-CoA dehydrogenase / enoyl-CoA hydratase / 3-hydroxybutyryl-CoA epimerase: fadB.
23. (S)-Hydroxyhexanoyl-CoA <=> 3-Oxohexanoyl-CoA. (S)-Hydroxyhexanoyl-CoA + NAD+ <=> 3-Oxohexanoyl-CoA + NADH + H+ (R04748, EC 1.1.1.35). Catalysed by 3-hydroxyacyl-CoA dehydrogenase / enoyl-CoA hydratase / 3-hydroxybutyryl-CoA epimerase: fadB.
24. 3-Oxohexanoyl-CoA <=> Butanoyl-CoA + Acetyl-CoA. Acetyl-CoA + Butanoyl-CoA <=> CoA + 3-Oxohexanoyl-CoA (R01177, EC 2.3.1.16, 2.3.1.9). Catalysed by acetyl-CoA C-acetyltransferase: Atu3475, phbA (Atu2769), Atu0502, acaB (Atu4823); acetyl-CoA acyltransferase: pcaF.
25. Butanoyl-CoA => Crotonoyl-CoA. Butanoyl-CoA + FAD <=> FADH2 + Crotonoyl-CoA (R01175, EC 1.3.8.1, 1.3.8.7). Catalysed by butyryl-CoA dehydrogenase: mmgC; acyl-CoA dehydrogenase: acd.
26. Crotonoyl-CoA <=> (S)-3-Hydroxybutanoyl-CoA. (S)-3-Hydroxybutanoyl-CoA <=> Crotonoyl-CoA + H2O (R03026, EC 4.2.1.17). Catalysed by enoyl-CoA hydratase: fadB, Atu3505; 3-hydroxyacyl-CoA dehydrogenase / enoyl-CoA hydratase / 3-hydroxybutyryl-CoA epimerase: fadB.
27. (S)-3-Hydroxybutanoyl-CoA <=> Acetoacetyl-CoA. (S)-3-Hydroxybutanoyl-CoA + NAD+ <=> Acetoacetyl-CoA + NADH + H+ (R01975, EC 1.1.1.35). Catalysed by 3-hydroxyacyl-CoA dehydrogenase / enoyl-CoA hydratase / 3-hydroxybutyryl-CoA epimerase: fadB.
28. Acetoacetyl-CoA <=> Acetyl-CoA. 2 Acetyl-CoA <=> CoA + Acetoacetyl-CoA (R00238, EC 2.3.1.16, 2.3.1.9). Catalysed by acetyl-CoA C-acetyltransferase: Atu3475, phbA, Atu0502, acaB; acetyl-CoA acyltransferase: pcaF.

Further reactions:
  Hexadecanoic acid <=> Palmitoyl-CoA. ATP + Hexadecanoic acid + CoA <=> AMP + Palmitoyl-CoA + Diphosphate (R01280, EC 6.2.1.3). Catalysed by long-chain-fatty-acid---CoA ligase: fadD (Atu0405).
  (S)-3-Hydroxybutanoyl-CoA <=> (R)-3-Hydroxybutanoyl-CoA (R03276, EC 5.1.2.3). Catalysed by 3-hydroxyacyl-CoA dehydrogenase / enoyl-CoA hydratase / 3-hydroxybutyryl-CoA epimerase: fadB.
  Glutaryl-CoA => Crotonoyl-CoA. Glutaryl-CoA + FAD <=> FADH2 + Crotonoyl-CoA + CO2 (R02487, EC 1.3.8.6). Catalysed by glutaryl-CoA dehydrogenase: gcdH (Atu4418).
  Primary alcohol <=> Aldehyde. Primary alcohol + NAD+ <=> Aldehyde + NADH + H+ (R00623, EC 1.1.1.1). Catalysed by alcohol dehydrogenase: adh (Atu2151), Atu1595, adhC (Atu4289); S-(hydroxymethyl)glutathione dehydrogenase / alcohol dehydrogenase: adhC (Atu1670); alcohol dehydrogenase, propanol-preferring: adhP (Atu0626).
  Aldehyde <=> Fatty acid. Aldehyde + NAD+ + H2O <=> Fatty acid + NADH + H+ (R00631, EC 1.2.1.3). Catalysed by aldehyde dehydrogenase (NAD+): Atu3950, Atu3401, Atu4849, Atu4153.
  Oxidized rubredoxin => Reduced rubredoxin. 2 Reduced rubredoxin + NAD+ + H+ <=> 2 Oxidized rubredoxin + NADH (R02000, EC 1.18.1.3). Catalysed by 3-phenylpropionate/trans-cinnamate dioxygenase ferredoxin reductase component: Atu1013.

Modules complete in this genome:
  beta-Oxidation, acyl-CoA synthesis (M00086)
  beta-Oxidation (M00087)
